AGORA2 Cutibacterium acnes ERR2221336: Glycine, serine, alanine, and threonine metabolism
Organism: Cutibacterium acnes ERR2221336
15 reactions and 19 genes.

- L-aspartate + ATP -> 4-Phospho-L-aspartate + ADP in the cytosol. aspartate kinase, irreversible, encoded by ERR2221336.contigs.RAST.CDS.294.
- L-Aspartate 4-semialdehyde + NADP+ + phosphate <-> 4-Phospho-L-aspartate + H+ + NADPH in the cytosol. aspartate-semialdehyde dehydrogenase (EC 1.2.1.11), encoded by ERR2221336.contigs.RAST.CDS.1119. MetaNetX MNXR832.
- L-homoserine + NAD+ <-> L-Aspartate 4-semialdehyde + H+ + NADH in the cytosol. homoserine dehydrogenase (NADH) (EC 1.1.1.3), encoded by ERR2221336.contigs.RAST.CDS.1725. MetaNetX MNXR3044.
- L-homoserine + NADP+ <-> L-Aspartate 4-semialdehyde + H+ + NADPH in the cytosol. homoserine dehydrogenase (NADPH) (EC 1.1.1.3), encoded by ERR2221336.contigs.RAST.CDS.1725. MetaNetX MNXR3045.
- ATP + L-homoserine -> ADP + H+ + O-phosphonato-L-homoserine(2-) in the cytosol. homoserine kinase (EC 2.7.1.39), encoded by ERR2221336.contigs.RAST.CDS.1727. Rhea 13988; KEGG R01771; MetaNetX MNXR100737.
- H2O + O-phosphonato-L-homoserine(2-) -> phosphate + L-threonine in the cytosol. Threonine Synthase (EC 4.2.3.1), encoded by ERR2221336.contigs.RAST.CDS.1726. KEGG R01466; MetaNetX MNXR104846.
- NAD+ + L-threonine -> L-2-amino-3-oxobutanoic acid + H+ + NADH in the cytosol. L-threonine dehydrogenase (EC 1.1.1.103), encoded by ERR2221336.contigs.RAST.CDS.1033. MetaNetX MNXR69968.
- Acetyl-CoA + Glycine <-> L-2-amino-3-oxobutanoic acid + CoA in the cytosol. glycine C-acetyltransferase (EC 2.3.1.29), encoded by ERR2221336.contigs.RAST.CDS.1032. MetaNetX MNXR69171.
- 3-Phospho-D-glycerate + NAD+ <-> 3-phosphonatooxypyruvate(3-) + H+ + NADH in the cytosol. 3-Phospho-D-glycerateNAD+ 2-oxidoreductase (EC 1.1.1.95), encoded by ERR2221336.contigs.RAST.CDS.1057 or ERR2221336.contigs.RAST.CDS.116 or ERR2221336.contigs.RAST.CDS.1710 or ERR2221336.contigs.RAST.CDS.1503. MetaNetX MNXR4184.
- 3-phosphonatooxypyruvate(3-) + L-glutamate -> 2-Oxoglutarate + O-Phospho-L-serine in the cytosol. Phosphoserine Transaminase (EC 2.6.1.52), encoded by ERR2221336.contigs.RAST.CDS.941. Rhea 14332; KEGG R04173; MetaNetX MNXR103225.
- H2O + O-Phospho-L-serine -> phosphate + L-serine in the cytosol. Phosphoserine Phosphatase (L-Serine) (EC 3.1.3.3), encoded by ERR2221336.contigs.RAST.CDS.202. Rhea 21211; KEGG R00582; MetaNetX MNXR103260.
- L-serine + 5,6,7,8-Tetrahydrofolate <-> Glycine + H2O + 5,10-Methylenetetrahydrofolate in the cytosol. Glycine Hydroxymethyltransferase, Reversible (EC 2.1.2.1), encoded by ERR2221336.contigs.RAST.CDS.1067. Rhea 15484; KEGG R00945; MetaNetX MNXR100142.
- Glycine + H+ + Lipoylprotein -> S-Aminomethyldihydrolipoylprotein + CO2 in the cytosol. glycine-cleavage complex (EC 1.4.4.2), encoded by ERR2221336.contigs.RAST.CDS.2217. MetaNetX MNXR55549.
- S-Aminomethyldihydrolipoylprotein + 5,6,7,8-Tetrahydrofolate -> Dihydrolipolprotein + 5,10-Methylenetetrahydrofolate + Ammonium in the cytosol. glycine cleavage complex (EC 2.1.2.10), encoded by ERR2221336.contigs.RAST.CDS.2215 and (ERR2221336.contigs.RAST.CDS.2216 or ERR2221336.contigs.RAST.CDS.1907). MetaNetX MNXR82977.
- Dihydrolipolprotein + NAD+ -> H+ + Lipoylprotein + NADH in the cytosol. glycine-cleavage complex (EC 1.8.1.4), encoded by ERR2221336.contigs.RAST.CDS.807 or (ERR2221336.contigs.RAST.CDS.2217 and (ERR2221336.contigs.RAST.CDS.1907 or ERR2221336.contigs.RAST.CDS.2216)) or (unknown gene and (ERR2221336.contigs.RAST.CDS.2216 or ERR2221336.contigs.RAST.CDS.1907) and unknown gene). MetaNetX MNXR2572.

Genes: ERR2221336.contigs.RAST.CDS.1119, ERR2221336.contigs.RAST.CDS.294, ERR2221336.contigs.RAST.CDS.2217, ERR2221336.contigs.RAST.CDS.2215, ERR2221336.contigs.RAST.CDS.2216, ERR2221336.contigs.RAST.CDS.1907, ERR2221336.contigs.RAST.CDS.807, ERR2221336.contigs.RAST.CDS.1067, ERR2221336.contigs.RAST.CDS.1032, ERR2221336.contigs.RAST.CDS.1725, ERR2221336.contigs.RAST.CDS.1727, ERR2221336.contigs.RAST.CDS.1057, ERR2221336.contigs.RAST.CDS.116, ERR2221336.contigs.RAST.CDS.1710, ERR2221336.contigs.RAST.CDS.1503, ERR2221336.contigs.RAST.CDS.941, ERR2221336.contigs.RAST.CDS.202, ERR2221336.contigs.RAST.CDS.1033, ERR2221336.contigs.RAST.CDS.1726